TCF dependent signaling in response to WNT

Organism: Plasmodium falciparum
Source: Reactome R-PFA-201681

Inferred computationally, by protein orthology, from the curated human pathway; names of forms and residue numbers follow that pathway's proteins.

Evidence (PubMed): 23256519, 23343194, 19619488

Part of: Signaling by WNT
Sub-pathways:
- Degradation of DVL

Members (sub-pathways included) (36): C6KST3, O77396, PF3D7_0205900, PF3D7_0312300, PF3D7_0319100, PF3D7_0413600, PF3D7_0629800, PF3D7_0724800, PF3D7_0912900, PF3D7_1008400, PF3D7_1017900, PF3D7_1030500, PF3D7_1129200, PF3D7_1130400, PF3D7_1211800, PF3D7_1248900, PF3D7_1306400, PF3D7_1311500, PF3D7_1313000, PF3D7_1368100, PF3D7_1402300, PF3D7_1414000, PF3D7_1466300, Q7K6A9, Q8I0U7, Q8I261, Q8I6T3, Q8IAR3, Q8IBI3, Q8ID50, Q8IDG2, Q8IDG3, Q8IDQ2, Q8IJT1, Q8IK90, Q8IKC9